# Bacterial secretion system - Mesoplasma florum W37
KEGG pathway mfw03070
Organism: Mesoplasma florum W37 (Prokaryotes > Bacteria > Mycoplasmatota > Mesoplasma)
The steps and any description are KEGG's general ones. This genome's genes are matched to them by orthology.
Class: Environmental Information Processing > Membrane transport

Genes:
* mflW37_2830: hypothetical protein [K12257]
* mflW37_0720: hypothetical protein [K03075]
* mflW37_1470: Preprotein translocase secY subunit [K03076]
* mflW37_7310: Inner membrane protein translocase component YidC, long form [K03217]
* mflW37_0610: Protein export cytoplasm protein SecA ATPase RNA helicase [K03070; EC 7.4.2.8]
* mflW37_2430: Signal recognition particle receptor protein FtsY (alpha subunit) [K03110]
* mflW37_5100: Signal recognition particle, subunit Ffh SRP54 [K03106; EC 3.6.5.4]
